Organism: Agaricicola taiwanensis. Proteins placed by automatic annotation (unreviewed entries).

Sub-pathway: heme A from heme O
Step 1 of 1: heme a synthase (EC 1.17.99.9). Genes: ctaA (GCM10007276_24000, A0A8J2YJC5)
  Fe(II)-heme o + 2 A + H2O = Fe(II)-heme a + 2 AH2 [RHEA:63388]

Pathway: heme A biosynthesis (porphyrin-containing compound metabolism) in Agaricicola taiwanensis.
